MapMan bin: Protein modification > phosphorylation > AGC protein kinase superfamily > protein kinase (PDK)
Species: Marchantia polymorpha
Database: MapMan bin assignment (MapMan store resource 538)
Identifier: 18.4.6.2
Parent bin: Protein modification > phosphorylation > AGC protein kinase superfamily

Genes assigned to this bin (1):
- mapoly0015s0182
